Organism: Thomasclavelia cocleata. Proteins placed by automatic annotation (unreviewed entries).

Member: 3-deoxy-8-phosphooctulonate synthase (EC 2.5.1.55). Genes: kdsA (SAMN04489758_10434, A0A1I0CWH5)
  D-arabinose 5-phosphate + phosphoenolpyruvate + H2O = 3-deoxy-alpha-D-manno-2-octulosonate-8-phosphate + phosphate [RHEA:14053]

Pathway: lipopolysaccharide biosynthesis (bacterial outer membrane biogenesis) in Thomasclavelia cocleata.
